Pathway: Quorum sensing - Mycoplasma amphoriforme
KEGG pathway mamp02024
Organism: Mycoplasma amphoriforme (Prokaryotes > Bacteria > Mycoplasmatota > Mycoplasma)
Projected from a reference pathway through KEGG orthologs, so not all of it need apply to this organism.
Class: Cellular Processes > Cellular community - prokaryotes

Quorum sensing (QS) is a regulatory system that allows bacteria to share information about cell density and adjust gene expression accordingly. All QS bacteria produce and release chemical signal molecules called autoinducers (AIs) that increase in concentration as a function of cell density. The most commonly studied AIs belong to one of the following three categories: acylated homoserine lactones, also referred to as AI-1, used by Gram-negative bacteria; peptide signals, used by Gram-positive bacteria; and AI-2, used by both Gram-negative and Gram-positive bacteria. QS can be divided into at least 4 steps: production of AIs by the bacterial cell; release of AIs, either actively or passively, into the surrounding environment; recognition of AIs by specific receptors; and leading to changes in gene regulation once they exceed a threshold concentration. The processes controlled by QS include virulence, competence, conjugation, antibiotic production, motility, sporulation, and biofilm formation.

Genes:
MAMA39_06020: unnamed protein product [K11752; EC 3.5.4.26, 1.1.1.193]
MAMA39_04840: unnamed protein product [K15581]
MAMA39_04850: unnamed protein product [K15582]
MAMA39_04860: unnamed protein product [K15583]
MAMA39_04870: unnamed protein product [K10823]
MAMA39_02320: unnamed protein product [K03217]
MAMA39_00400: unnamed protein product [K12257]
MAMA39_00050: unnamed protein product [K03076]
MAMA39_03680: unnamed protein product [K03070; EC 7.4.2.8]
MAMA39_04520: unnamed protein product [K03110]
MAMA39_02970: unnamed protein product [K03106; EC 3.6.5.4]

Compounds on the reference map, across all species:
Oxygen; Orthophosphate; Sulfate; Succinate semialdehyde; 4-Aminobutanoate; L-Noradrenaline; L-Adrenaline; L-Fucose; N-Butyryl-L-homoserine lactone; N-(3-Oxooctanoyl)homoserine lactone; N-Heptanoylhomoserine lactone; N-(3-Hydroxy-7-cis-tetradecenoyl)homoserine lactone; 2-Heptyl-3-hydroxy-quinolone; AI-2; 3',5'-Cyclic diGMP; CAI-1; N-Acyl-L-homoserine lactone; cis-11-Methyl-2-dodecenoic acid; 2-Heptyl-4(1H)-quinolone; N-(4-Coumaroyl)-L-homoserine lactone; (4S)-4-Hydroxy-5-phosphooxypentane-2,3-dione; N-(3-Hydroxybutanoyl)-L-homoserine lactone; N-Hexanoyl-L-homoserine lactone; N-(3-Oxohexanoyl)-L-homoserine lactone; N-Octanoyl-L-homoserine lactone; N-3-Hydroxyoctanoyl-L-homoserine lactone; N-3-Oxo-dodecanoyl-L-homoserine lactone; cis-2-Dodecenoic acid; AIP-1; CSP; CSP; Blp; SHP2; SHP3; cCF10; iCF10; cAD1; iAD1; ComX pheromone; PhrA pentapeptide; PhrC pentapeptide; PhrE pentapeptide; PhrF pentapeptide; PhrG pentapeptide; PhrH pentapeptide; PhrK pentapeptide; NprX peptide; PapR peptide; AIP-2; AIP-3; AIP-4; AgrD peptide; AgrD1 peptide; GBAP; R-THMF
